MapMan bin: RNA biosynthesis > RNA polymerase II-dependent transcription > transcription initiation > TFIIh basal transcription factor complex > CAK kinase module > scaffolding component TFB3
Species: Spirodela polyrhiza
Database: MapMan bin assignment (MapMan store resource 545)
Identifier: 15.3.3.5.2.1
Parent bin: RNA biosynthesis > RNA polymerase II-dependent transcription > transcription initiation > TFIIh basal transcription factor complex > CAK kinase module

Genes assigned to this bin (1):
- spipo4g0027000
